Pathway: Selenocompound metabolism - Corynebacterium occultum
KEGG pathway cok00450
Organism: Corynebacterium occultum (Prokaryotes > Bacteria > Actinomycetota > Corynebacterium)
Derived from the reference map by orthology, which does not show that the pathway is active here.
Class: Metabolism > Metabolism of other amino acids

Reactions:
- L-Selenocysteine => L-Alanine + Hydrogen selenide. L-Selenocysteine + Reduced acceptor <=> Hydrogen selenide + L-Alanine + Acceptor (R03599, EC 4.4.1.16). Catalysed by cysteine desulfurase / selenocysteine lyase: csd (COCCU_07630).
- Selenate => Adenylyl selenate. ATP + Selenate <=> Diphosphate + Adenylyl selenate (R04929, EC 2.7.7.4). Catalysed by sulfate adenylyltransferase subunit 1: cysNC (COCCU_12665); sulfate adenylyltransferase subunit 2: cysD (COCCU_12670).
- L-Selenocysteine => L-Selenocystathionine. O-Phosphorylhomoserine + L-Selenocysteine <=> L-Selenocystathionine + Orthophosphate (R04944, EC 2.5.1.48). Catalysed by cystathionine gamma-synthase: metB (COCCU_10910).
- L-Selenocystathionine => Selenohomocysteine. L-Selenocystathionine + H2O <=> Selenohomocysteine + Ammonia + Pyruvate (R04941, EC 4.4.1.13). Catalysed by cysteine-S-conjugate beta-lyase: patB (COCCU_10125).
- Selenohomocysteine => L-Selenomethionine. Selenohomocysteine + 5-Methyltetrahydropteroyltri-L-glutamate <=> L-Selenomethionine + Tetrahydropteroyltri-L-glutamate (R09365, EC 2.1.1.14). Catalysed by 5-methyltetrahydropteroyltriglutamate--homocysteine methyltransferase: metE (COCCU_00130), xecA1 (COCCU_09270).
- L-Selenomethionine => Selenomethionyl-tRNA(Met). ATP + L-Selenomethionine + tRNA(Met) <=> AMP + Diphosphate + Selenomethionyl-tRNA(Met) (R04773, EC 6.1.1.10). Catalysed by methionyl-tRNA synthetase: metG (COCCU_04165).
- L-Selenocysteine => L-Selenocystathionine. O-Succinyl-L-homoserine + L-Selenocysteine <=> L-Selenocystathionine + Succinate (R04946, EC 2.5.1.48). Catalysed by cystathionine gamma-synthase: metB.
- Selenite => Hydrogen selenide. Hydrogen selenide + 3 NADP+ + 3 H2O <=> Selenite + 3 NADPH + 5 H+ (R03596, EC 1.8.1.9). Catalysed by thioredoxin reductase (NADPH): trxB (COCCU_14060).
- Methylselenic acid => Methaneselenol. 2 NADPH + 2 H+ + Methylselenic acid <=> 2 NADP+ + 2 H2O + Methaneselenol (R09372, EC 1.8.1.9). Catalysed by thioredoxin reductase (NADPH): trxB.
